Arachidonic acid metabolism - Ictalurus furcatus (blue catfish)
KEGG pathway ifu00590
Organism: Ictalurus furcatus (blue catfish) (Eukaryotes > Animals > Fishes > Siluriformes)
Genes are placed on KEGG's reference pathway by orthology. The organism may not use every step.
Class: Metabolism > Lipid metabolism

Reactions:
  Phosphatidylcholine <=> Arachidonate. Phosphatidylcholine + H2O <=> 1-Acyl-sn-glycero-3-phosphocholine + Arachidonate (R01317, EC 3.1.1.4). Catalysed by secretory phospholipase A2: pla2g10 (128600678), 128602089, pla2g12b (128605249), 128606146, pla2g12a (128606147), pla2g1b (128607291), 128620064, pla2g3 (128620663); phospholipase B1, membrane-associated: 128600980, 128601282, si:dkey-177p2.18 (128601593), plb1 (128612933), 128613194; cytosolic phospholipase A2: pla2g4ab (128600995), 128612474, 128612599, 128612600, pla2g4aa (128620941); calcium-independent phospholipase A2: pla2g6 (128602898); HRAS-like suppressor 3: 128611521.
  Arachidonate => Prostaglandin G2. Arachidonate + 2 Oxygen <=> Prostaglandin G2 (R01590, EC 1.14.99.1). Catalysed by prostaglandin-endoperoxide synthase 1: ptgs1 (128625626); prostaglandin-endoperoxide synthase 2: ptgs2b (128600996), 128620942.
  Prostaglandin G2 => Prostaglandin H2. Prostaglandin H2 + Acceptor + H2O <=> Prostaglandin G2 + Reduced acceptor (R00073, EC 1.14.99.1). Catalysed by prostaglandin-endoperoxide synthase 1: ptgs1; prostaglandin-endoperoxide synthase 2: ptgs2b, 128620942.
  Prostaglandin F2alpha => 15-Keto-prostaglandin F2alpha. Prostaglandin F2alpha + NAD+ <=> 15-Keto-prostaglandin F2alpha + NADH + H+ (R02683, EC 1.1.1.141). Catalysed by 15-hydroxyprostaglandin dehydrogenase (NAD): hpgd (128606109), zgc:56585 (128622523).
  Prostaglandin H2 <=> Prostaglandin E2 (R02265, EC 5.3.99.3). Catalysed by microsomal prostaglandin-E synthase 2: ptgesl (128608321); microsomal prostaglandin-E synthase 1: ptges (128603746); cytosolic prostaglandin-E synthase: ptges3a (128619600).
  Prostaglandin E2 => (5Z,13E)-11alpha-Hydroxy-9,15-dioxoprost-5,13-dienoate. Prostaglandin E2 + NAD+ <=> (5Z,13E)-11alpha-Hydroxy-9,15-dioxoprost-5,13-dienoate + NADH + H+ (R02580, EC 1.1.1.141). Catalysed by 15-hydroxyprostaglandin dehydrogenase (NAD): hpgd, zgc:56585.
  (5Z,13E)-11alpha-Hydroxy-9,15-dioxoprost-5,13-dienoate => (5Z)-11alpha-Hydroxy-9,15-dioxoprostanoate. (5Z)-11alpha-Hydroxy-9,15-dioxoprostanoate + NAD+ <=> (5Z,13E)-11alpha-Hydroxy-9,15-dioxoprost-5,13-dienoate + NADH + H+ (R04556, EC 1.3.1.48). Catalysed by prostaglandin reductase 3: 128624149; prostaglandin reductase 1: 128606010, 128610285, 128610779; prostaglandin reductase 2: ptgr2 (128612246).
  (5Z,13E)-11alpha-Hydroxy-9,15-dioxoprost-5,13-dienoate => (5Z)-11alpha-Hydroxy-9,15-dioxoprostanoate. (5Z)-11alpha-Hydroxy-9,15-dioxoprostanoate + NADP+ <=> (5Z,13E)-11alpha-Hydroxy-9,15-dioxoprost-5,13-dienoate + NADPH + H+ (R04557, EC 1.3.1.48). Catalysed by prostaglandin reductase 3: 128624149; prostaglandin reductase 1: 128606010, 128610285, 128610779; prostaglandin reductase 2: ptgr2.
  Prostaglandin E2 => Prostaglandin F2alpha. Prostaglandin F2alpha + NADP+ <=> Prostaglandin E2 + NADPH + H+ (R02581, EC 1.1.1.184, 1.1.1.189). Catalysed by carbonyl reductase 1: cbr1 (128602387), cbr1l (128622786).
  Prostaglandin H2 <=> Prostaglandin I2 (R02267, EC 5.3.99.4). Catalysed by prostacyclin synthase: 128614560, ptgis (128614717).
  Prostaglandin H2 <=> Thromboxane A2 (R02268, EC 5.3.99.5). Catalysed by thromboxane-A synthase: tbxas1 (128606565).
  Prostaglandin H2 => Prostaglandin F2alpha. Thioredoxin + Prostaglandin H2 <=> Thioredoxin disulfide + Prostaglandin F2alpha (R09506, EC 1.11.1.20). Catalysed by prostamide/prostaglandin F2alpha synthase: prxl2b (128625148).
  15(S)-HPETE => (15S)-15-Hydroxy-5,8,11-cis-13-trans-eicosatetraenoate. 2 Glutathione + 15(S)-HPETE <=> Glutathione disulfide + (15S)-15-Hydroxy-5,8,11-cis-13-trans-eicosatetraenoate + H2O (R07035, EC 1.11.1.12). Catalysed by phospholipid-hydroperoxide glutathione peroxidase: gpx4a (128613432), gpx4b (128624279).
  Arachidonate => 5(S)-HPETE. Arachidonate + Oxygen <=> 5(S)-HPETE (R01595, EC 1.13.11.34). Catalysed by arachidonate 5-lipoxygenase: alox5a (128605533).
  5(S)-HPETE => Leukotriene A4. 5(S)-HPETE <=> Leukotriene A4 + H2O (R03058, EC 1.13.11.34). Catalysed by arachidonate 5-lipoxygenase: alox5a.
  Leukotriene A4 => Leukotriene B4. Leukotriene A4 + H2O <=> Leukotriene B4 (R03057, EC 3.3.2.6). Catalysed by leukotriene-A4 hydrolase: lta4h (128623475).
  Leukotriene B4 => 12-Keto-leukotriene B4. Leukotriene B4 + NAD+ <=> 12-Keto-leukotriene B4 + H+ + NADH (R03863, EC 1.3.1.48). Catalysed by prostaglandin reductase 3: 128624149; prostaglandin reductase 1: 128606010, 128610285, 128610779; prostaglandin reductase 2: ptgr2.
  Leukotriene B4 => 12-Keto-leukotriene B4. Leukotriene B4 + NADP+ <=> 12-Keto-leukotriene B4 + H+ + NADPH (R03864, EC 1.3.1.48). Catalysed by prostaglandin reductase 3: 128624149; prostaglandin reductase 1: 128606010, 128610285, 128610779; prostaglandin reductase 2: ptgr2.
  Leukotriene A4 => Leukotriene C4. Leukotriene A4 + Glutathione <=> Leukotriene C4 (R03059, EC 4.4.1.20). Catalysed by leukotriene-C4 synthase: ltc4s (128611195).
  Leukotriene C4 => Leukotriene D4. Leukotriene C4 + H2O <=> Leukotriene D4 + L-Glutamate (R09875, EC 3.4.19.14). Catalysed by gamma-glutamyltranspeptidase / glutathione hydrolase / leukotriene-C4 hydrolase: 128607264, ggt5a (128607265), 128607275, ggt1b (128620384), ggt5b (128620385).
  5(S)-HPETE => 5(S)-HETE. 2 Glutathione + 5(S)-HPETE <=> Glutathione disulfide + 5(S)-HETE + H2O (R07034, EC 1.11.1.12). Catalysed by phospholipid-hydroperoxide glutathione peroxidase: gpx4a, gpx4b.
  Arachidonate => 12(S)-HPETE. Arachidonate + Oxygen <=> 12(S)-HPETE (R01596, EC 1.13.11.31). Catalysed by arachidonate 12-lipoxygenase: 128610027, 128610036.
  12(S)-HPETE => 12(S)-HETE. 2 Glutathione + 12(S)-HPETE <=> Glutathione disulfide + 12(S)-HETE + H2O (R13043, EC 1.11.1.12). Catalysed by phospholipid-hydroperoxide glutathione peroxidase: gpx4a, gpx4b.
  Arachidonate => 20-HETE. Arachidonate + [Reduced NADPH---hemoprotein reductase] + Oxygen <=> 20-HETE + [Oxidized NADPH---hemoprotein reductase] + H2O (R07041, EC 1.14.14.80). Catalysed by long-chain fatty acid omega-monooxygenase: cyp2u1 (128606023).
  Arachidonate => 19(S)-HETE. Arachidonate + [Reduced NADPH---hemoprotein reductase] + Oxygen <=> 19(S)-HETE + [Oxidized NADPH---hemoprotein reductase] + H2O (R07046, EC 1.14.14.80). Catalysed by long-chain fatty acid omega-monooxygenase: cyp2u1.
  14,15-EET => 14,15-DHET. 14,15-EET + H2O <=> 14,15-DHET (R07108, EC 3.3.2.10). Catalysed by soluble epoxide hydrolase / lipid-phosphate phosphatase: ephx2 (128612904).
  11,12-EET => 11,12-DHET. 11,12-EET + H2O <=> 11,12-DHET (R07109, EC 3.3.2.10). Catalysed by soluble epoxide hydrolase / lipid-phosphate phosphatase: ephx2.
  8,9-EET => 8,9-DHET. 8,9-EET + H2O <=> 8,9-DHET (R07110, EC 3.3.2.10). Catalysed by soluble epoxide hydrolase / lipid-phosphate phosphatase: ephx2.
  5,6-EET => 5,6-DHET. 5,6-EET + H2O <=> 5,6-DHET (R07111, EC 3.3.2.10). Catalysed by soluble epoxide hydrolase / lipid-phosphate phosphatase: ephx2.
